Organism: Rufibacter hautae. Proteins placed by automatic annotation (unreviewed entries).

Sub-pathway: nicotinate D-ribonucleotide from nicotinate
Step 1 of 1: nicotinate phosphoribosyltransferase (EC 6.3.4.21). Genes: FOA19_13080 (A0A5B6TCJ7)
  5-phospho-alpha-D-ribose 1-diphosphate + nicotinate + ATP + H2O = nicotinate beta-D-ribonucleotide + ADP + phosphate + diphosphate [RHEA:36163]

Sub-pathway: quinolinate from L-kynurenine
Step 1 of 3: kynurenine 3-monooxygenase (EC 1.14.13.9). Genes: kmo (FOA19_05505, A0A5B6THH2)
  L-kynurenine + NADPH + O2 + H(+) = 3-hydroxy-L-kynurenine + NADP(+) + H2O [RHEA:20545]
Step 2 of 3: kynureninase (EC 3.7.1.3). Genes: kynU (FOA19_05530, A0A5B6TUA1)
  3-hydroxy-L-kynurenine + H2O = 3-hydroxyanthranilate + L-alanine + H(+) [RHEA:25143]
  L-kynurenine + H2O = anthranilate + L-alanine + H(+) [RHEA:16813]
Step 3 of 3: 3-hydroxyanthranilate 3,4-dioxygenase (EC 1.13.11.6). Genes: nbaC (FOA19_05560, A0A5B6THI2)
  3-hydroxyanthranilate + O2 = (2Z,4Z)-2-amino-3-carboxymuconate 6-semialdehyde [RHEA:17953]

Sub-pathway: nicotinate D-ribonucleotide from quinolinate
Step 1 of 1: nicotinate-nucleotide diphosphorylase (carboxylating) (EC 2.4.2.19). Genes: nadC (FOA19_07515, A0A5B6TIK4)
  nicotinate beta-D-ribonucleotide + CO2 + diphosphate = quinolinate + 5-phospho-alpha-D-ribose 1-diphosphate + 2 H(+) [RHEA:12733]

Sub-pathway: deamido-NAD(+) from nicotinate D-ribonucleotide
Step 1 of 1: nicotinate-nucleotide adenylyltransferase (EC 2.7.7.18). Genes: nadD (FOA19_17540, A0A5B6T7S0)
  nicotinate beta-D-ribonucleotide + ATP + H(+) = deamido-NAD(+) + diphosphate [RHEA:22860]

Sub-pathway: NAD(+) from deamido-NAD(+) (L-Gln route)
Step 1 of 1: NAD(+) synthase (glutamine-hydrolyzing) (EC 6.3.5.1). Genes: nadE (FOA19_19370, A0A5B6TC37)
  deamido-NAD(+) + L-glutamine + ATP + H2O = L-glutamate + AMP + diphosphate + NAD(+) + H(+) [RHEA:24384]

Pathway: NAD(+) biosynthesis (cofactor biosynthesis) in Rufibacter hautae.
